7,8-dihydroneopterin triphosphate biosynthesis in Caballeronia glebae

Class: Cofactor biosynthesis. Proteins placed by automatic annotation (unreviewed entries).

Sub-pathway: 7,8-dihydroneopterin triphosphate from GTP
Step 1 of 1: GTP cyclohydrolase I (EC 3.5.4.16). Genes: folE2 (AWB82_00018, A0A157Z0D2), folE (AWB82_00805, A0A157ZKN1)
  GTP + H2O = 7,8-dihydroneopterin 3'-triphosphate + formate + H(+) [RHEA:17473]
